phosphatidylserine and phosphatidylethanolamine biosynthesis I

Organism: Musa balbisiana
Source: MbalbisianaCyc enzyme list, placed on PMN pathways by enzyme name (computationally predicted pathway/genome database)

Steps:
1. a CDP-diacylglycerol + L-serine => CMP + a phosphatidylserine + H+ (EC 2.7.8.8; PHOSPHASERSYN-RXN)
   enzyme: phosphatidylserine synthase, encoded by ITC1587_BCHR10_G30669, ITC1587_BCHR6_G15629, ITC1587_BCHRUN_RANDOM_G37376, ITC1587_BCHR3_G07375
2. a phosphatidylserine + H+ => a phosphatidylethanolamine + CO2 (EC 4.1.1.65; PHOSPHASERDECARB-RXN)
   enzyme: phosphatidylserine decarboxylase, encoded by ITC1587_BCHR10_G29902, ITC1587_BCHR4_G10913

Genes (6): ITC1587_BCHR10_G30669, ITC1587_BCHR6_G15629, ITC1587_BCHRUN_RANDOM_G37376, ITC1587_BCHR3_G07375, ITC1587_BCHR10_G29902, ITC1587_BCHR4_G10913

Identifier: PWY-5669
Pathway class: Phosphatidylethanolamine Biosynthesis; Phosphatidylserine Biosynthesis
Linked pathways: glycerone phosphate -> glycolysis I (from glucose 6-phosphate); a CDP-diacylglycerol -> CDP-diacylglycerol biosynthesis I
Evidence in the reference record: experimental

Summary (from the reference record of this pathway):
Phospholipids are the major structural components of biological membranes in plants, animals, and yeasts. In plants, phospholipids predominate extra-chloroplast membranes including the plasma membrane, mitochondria membrane, endoplasmic reticulum, and microsomal membrane, with phosphatidylcholine and phosphatidylethanolamine being the major constituents. Phospholipids are mostly synthesized in the endoplasmic reticulum membrane. Once synthesized, they are transported to other phospholipid containing membranes. There are at least three different pathways contribute to phosphatidylethanolamine biosynthesis, the decarboxylation pathway (depicted here), the phosphoethanolamine transfer pathway (phosphatidylethanolamine biosynthesis II), and the base (head group) exchange reaction (an L-1-phosphatidylethanolamine + L-serine → a 3-O-sn-phosphatidyl-L-serine + ethanolamine). The phosphoethanolamine transfer pathway (phosphatidylethanolamine biosynthesis II) is believed to be the major pathway in phosphatidylserine biosynthesis.
